Pathway: Pantothenate and CoA biosynthesis - Thermomonas aquatica
KEGG pathway thes00770
Organism: Thermomonas aquatica (Prokaryotes > Bacteria > other Gammaproteobacteria > Thermomonas)
Derived from the reference map by orthology, which does not show that the pathway is active here.
Class: Metabolism > Metabolism of cofactors and vitamins

## Pantothenate biosynthesis, valine/L-aspartate => pantothenate (module M00119, partly present)
1) L-Valine <=> 3-Methyl-2-oxobutanoic acid. L-Valine + 2-Oxoglutarate <=> 3-Methyl-2-oxobutanoic acid + L-Glutamate (R01214, EC 2.6.1.42). Catalysed by branched-chain amino acid aminotransferase: FHQ07_10715, FHQ07_11340, FHQ07_12045.
2) 3-Methyl-2-oxobutanoic acid => 2-Dehydropantoate. 5,10-Methylenetetrahydrofolate + 3-Methyl-2-oxobutanoic acid + H2O <=> Tetrahydrofolate + 2-Dehydropantoate (R01226, EC 2.1.2.11). Catalysed by 3-methyl-2-oxobutanoate hydroxymethyltransferase: panB (FHQ07_13820).
3) 2-Dehydropantoate <=> (R)-Pantoate. Reaction R02472. No gene is listed for this step.
4) New starting compound: L-Aspartate => beta-Alanine. L-Aspartate <=> beta-Alanine + CO2 (R00489, EC 4.1.1.11). Catalysed by aspartate 1-decarboxylase: FHQ07_13830.
5) (R)-Pantoate + beta-Alanine => Pantothenate. ATP + (R)-Pantoate + beta-Alanine <=> AMP + Diphosphate + Pantothenate (R02473, EC 6.3.2.1). Catalysed by pantoate--beta-alanine ligase: FHQ07_13825.

## Coenzyme A biosynthesis, pantothenate => CoA (module M00120, partly present)
1) Pantothenate => D-4'-Phosphopantothenate. ATP + Pantothenate <=> ADP + D-4'-Phosphopantothenate (R03018, EC 2.7.1.33). Catalysed by type III pantothenate kinase: FHQ07_06915.
2) D-4'-Phosphopantothenate => (R)-4'-Phosphopantothenoyl-L-cysteine. Reaction R04230 or R04231. No gene is listed for this step.
3) (R)-4'-Phosphopantothenoyl-L-cysteine => Pantetheine 4'-phosphate. Reaction R03269. No gene is listed for this step.
4) Pantetheine 4'-phosphate <=> Dephospho-CoA. ATP + Pantetheine 4'-phosphate <=> Diphosphate + Dephospho-CoA (R03035, EC 2.7.7.3). Catalysed by pantetheine-phosphate adenylyltransferase: coaD (FHQ07_12280).
5) Dephospho-CoA => CoA. ATP + Dephospho-CoA <=> ADP + CoA (R00130, EC 2.7.1.24). Catalysed by dephospho-CoA kinase: FHQ07_05770.

## Further reactions
- Pantetheine 4'-phosphate <=> Dephospho-CoA. Dephospho-CoA + H2O <=> Pantetheine 4'-phosphate + AMP (R03036, EC 3.6.1.9). Catalysed by nucleoside triphosphate diphosphatase: mazG (FHQ07_05360).
- CoA + Apo-[acyl-carrier protein] => Acyl-carrier protein + Adenosine 3',5'-bisphosphate. CoA + Apo-[acyl-carrier protein] <=> Adenosine 3',5'-bisphosphate + Acyl-carrier protein (R01625, EC 2.7.8.-). Catalysed by 4'-phosphopantetheinyl transferase: FHQ07_00810.
- Acyl-carrier protein => Pantetheine 4'-phosphate + Apo-[acyl-carrier protein]. Acyl-carrier protein + H2O <=> Pantetheine 4'-phosphate + Apo-[acyl-carrier protein] (R01623, EC 3.1.4.14). Catalysed by acyl carrier protein phosphodiesterase: FHQ07_09980.
- Pyruvate => (S)-2-Acetolactate. (S)-2-Acetolactate + CO2 <=> 2 Pyruvate (R00226, EC 2.2.1.6). Catalysed by acetolactate synthase I/II/III large subunit: FHQ07_10725; acetolactate synthase II small subunit: FHQ07_10720.
- (S)-2-Acetolactate => (R)-2,3-Dihydroxy-3-methylbutanoate. (R)-2,3-Dihydroxy-3-methylbutanoate + NADP+ <=> (S)-2-Acetolactate + NADPH + H+ (R04439, EC 1.1.1.86). Catalysed by ketol-acid reductoisomerase: ilvC (FHQ07_10730).
- (R)-2,3-Dihydroxy-3-methylbutanoate => 3-Methyl-2-oxobutanoic acid. (R)-2,3-Dihydroxy-3-methylbutanoate <=> 3-Methyl-2-oxobutanoic acid + H2O (R04441, EC 4.2.1.9). Catalysed by dihydroxy-acid dehydratase: ilvD (FHQ07_10735).
- Pantetheine => Pantetheine 4'-phosphate. ATP + Pantetheine <=> ADP + Pantetheine 4'-phosphate (R02971, EC 2.7.1.33). Catalysed by type III pantothenate kinase: FHQ07_06915.
- N-((R)-Pantothenoyl)-L-cysteine => (R)-4'-Phosphopantothenoyl-L-cysteine. ATP + N-((R)-Pantothenoyl)-L-cysteine <=> ADP + (R)-4'-Phosphopantothenoyl-L-cysteine (R04391, EC 2.7.1.33). Catalysed by type III pantothenate kinase: FHQ07_06915.

## Compounds on the reference map, across all species
CoA; Pyruvate; L-Aspartate; Adenosine 3',5'-bisphosphate; L-Cysteine; beta-Alanine; Uracil; 3-Methyl-2-oxobutanoic acid; L-Valine; Acyl-carrier protein; 5,6-Dihydrouracil; (R)-Pantoate; Spermine; Pantetheine; Pantothenate; Dephospho-CoA; 2-Dehydropantoate; (R)-4-Dehydropantoate; (R)-3,3-Dimethylmalate; Pantetheine 4'-phosphate; 3-Ureidopropionate; D-4'-Phosphopantothenate; Apo-[acyl-carrier protein]; N-((R)-Pantothenoyl)-L-cysteine; (R)-2,3-Dihydroxy-3-methylbutanoate; (R)-4'-Phosphopantothenoyl-L-cysteine; 3-Aminopropanal; Pantothenol; (S)-2-Acetolactate; (R)-4-Phosphopantoate

## Modules complete in this genome
- Valine/isoleucine biosynthesis, pyruvate => valine / 2-oxobutanoate => isoleucine (M00019)

## Related pathways
- Glycolysis / Gluconeogenesis; Pyrimidine metabolism; Alanine, aspartate and glutamate metabolism; Cysteine and methionine metabolism; Arginine and proline metabolism; beta-Alanine metabolism; Propanoate metabolism
